A KEGG organism pathway
Organism: Planktothrix agardhii (Prokaryotes > Bacteria > Cyanobacteriota > Planktothrix)
Projected from a reference pathway through KEGG orthologs, so not all of it need apply to this organism.
Only part of this genome's gene assignments is listed here.

## Reactions
  L-Aspartate => 4-Phospho-L-aspartate. ATP + L-Aspartate <=> ADP + 4-Phospho-L-aspartate (R00480, EC 2.7.2.4). Catalysed by aspartate kinase: lysC (NIES204_27650).
  Sulfate => Adenylyl sulfate. ATP + Sulfate <=> Diphosphate + Adenylyl sulfate (R00529, EC 2.7.7.4). Catalysed by sulfate adenylyltransferase: NIES204_08510.
  Pyruvate + L-Aspartate 4-semialdehyde => (2S,4S)-4-Hydroxy-2,3,4,5-tetrahydrodipicolinate. L-Aspartate 4-semialdehyde + Pyruvate <=> (2S,4S)-4-Hydroxy-2,3,4,5-tetrahydrodipicolinate + H2O (R10147, EC 4.3.3.7). Catalysed by 4-hydroxy-tetrahydrodipicolinate synthase: dapA (NIES204_00620).
  (2S,4S)-4-Hydroxy-2,3,4,5-tetrahydrodipicolinate => 2,3,4,5-Tetrahydrodipicolinate. 2,3,4,5-Tetrahydrodipicolinate + NAD+ + H2O <=> (2S,4S)-4-Hydroxy-2,3,4,5-tetrahydrodipicolinate + NADH + H+ (R04198, EC 1.17.1.8). Catalysed by 4-hydroxy-tetrahydrodipicolinate reductase: dapB (NIES204_03450).
  (2S,4S)-4-Hydroxy-2,3,4,5-tetrahydrodipicolinate => 2,3,4,5-Tetrahydrodipicolinate. 2,3,4,5-Tetrahydrodipicolinate + NADP+ + H2O <=> (2S,4S)-4-Hydroxy-2,3,4,5-tetrahydrodipicolinate + NADPH + H+ (R04199, EC 1.17.1.8). Catalysed by 4-hydroxy-tetrahydrodipicolinate reductase: dapB.

## Other genes on the map
  asd (NIES204_00630): aspartate-semialdehyde dehydrogenase [K00133; EC 1.2.1.11]

Name of this pathway: Monobactam biosynthesis - Planktothrix agardhii
KEGG pathway pagh00261
Class: Metabolism > Biosynthesis of other secondary metabolites

Monobactams are beta-lactam antibiotics containing a monocyclic beta-lactam nucleus, which is structurally different from penicillin and cephalosporin core structures with another fused ring. This diagram shows biosynthesis of nocardicin A, a naturally occurring monobactam, via the pentapeptide formed by condensation of L-4-hydroxyphenylglycine (L-pHPG), L-arginine and L-serine. Other naturally occurring monobactams are also shown but the biosynthetic pathway is not yet fully characterized. Sulfazecin and other 3-aminomonobactamic acid derivatives are derived from serine or threonine, and tabtoxinine-beta-lactam is a phytotoxin. Aztreonam, a synthetic monobactam originally isolated as SQ 26,180 from Chromobacterium violaceum, is the first clinically used monobactam.
